Protoheme biosynthesis in Corynebacterium alimapuense

Class: Porphyrin-containing compound metabolism. Proteins placed by automatic annotation (unreviewed entries).

Member: coproporphyrinogen III oxidase (coproporphyrin-forming) (EC 1.3.3.15). Genes: C5L39_06600 (A0A3M8K7V7)
  coproporphyrinogen III + 3 O2 = coproporphyrin III + 3 H2O2 [RHEA:43436]
Member: coproporphyrin ferrochelatase (EC 4.99.1.9). Genes: cpfC (C5L39_01950, A0A3M8K8G8)
  Fe-coproporphyrin III + 2 H(+) = coproporphyrin III + Fe(2+) [RHEA:49572]
